Galactose metabolism in Lyngbya aestuarii BL J

Class: Carbohydrate metabolism. Proteins placed by automatic annotation (unreviewed entries).

Member: UDP-glucose 4-epimerase (EC 5.1.3.2). Genes: galE (M595_3343, U7QHW4)
  UDP-alpha-D-glucose = UDP-alpha-D-galactose [RHEA:22168]
Other members. Genes: galT (M595_0635, U7QPP0)
